# Protein export - Corynebacterium afermentans subsp. lipophilum
KEGG pathway cafe03060
Organism: Corynebacterium afermentans subsp. lipophilum (Prokaryotes > Bacteria > Actinomycetota > Corynebacterium)
Projected from a reference pathway through KEGG orthologs, so not all of it need apply to this organism.
Class: Genetic Information Processing > Folding, sorting and degradation

Genes
- CAFEL_01840: preprotein translocase subunit SecY [K03076]
- CAFEL_01490: preprotein translocase subunit SecE [K03073]
- CAFEL_05955: preprotein translocase subunit SecG [K03075]
- CAFEL_06265: preprotein translocase subunit SecD [K03072]
- CAFEL_06260: preprotein translocase subunit SecF [K03074]
- yidC (CAFEL_11140): Membrane protein insertase YidC [K03217]
- CAFEL_02560: preprotein translocase subunit SecA [K03070; EC 7.4.2.8]
- CAFEL_05465: preprotein translocase subunit SecA [K03070; EC 7.4.2.8]
- ffh (CAFEL_07080): Signal recognition particle protein [K03106; EC 3.6.5.4]
- ftsY (CAFEL_07085): Signal recognition particle receptor FtsY [K03110]
- arsA (CAFEL_08115): Arsenical pump-driving ATPase [K01551; EC 7.3.2.7, 7.3.-.-]
- tatAd (CAFEL_05610): Sec-independent protein translocase protein TatAd [K03116]
- tatB (CAFEL_04325): Sec-independent protein translocase protein TatB [K03117]
- tatC (CAFEL_05605): Sec-independent protein translocase protein TatC [K03118]
- lepB (CAFEL_07040): Signal peptidase I [K03100; EC 3.4.21.89]
- lspA (CAFEL_07335): Lipoprotein signal peptidase [K03101; EC 3.4.23.36]
